Organism: Sorghum bicolor
Source: MapMan bin assignment (PLAZA 5.0)

ATG9-2-18 complex (10):
LOC8054341, LOC8056558, LOC8063624, LOC8065150, LOC8065783, LOC8076936, LOC8078525, LOC8080938, LOC8082375, LOC8082730

ATG9-transport factor (1):
- LOC8081119 (uncharacterized LOC8081119)

MapMan bin: Protein homeostasis > autophagy > phagophore expansion > membrane shuttling
Identifier: 19.3.3.5
Parent bin: Protein homeostasis > autophagy > phagophore expansion
Child terms with annotated genes: Protein homeostasis > autophagy > phagophore expansion > membrane shuttling > ATG9-2-18 membrane-recruiting complex (10); Protein homeostasis > autophagy > phagophore expansion > membrane shuttling > ATG9-transport factor (ATG27) (1)
